Guanine degradation in Pseudoprimorskyibacter insulae

Class: Purine metabolism. Proteins placed by automatic annotation (unreviewed entries).

Sub-pathway: xanthine from guanine
Step 1 of 1: guanine deaminase (EC 3.5.4.3). Genes: guaD (PRI8871_00901, A0A2R8AQK7)
  guanine + H2O + H(+) = xanthine + NH4(+) [RHEA:14665]
